# WALNUT_00002054 targets (part 2 of 2)

Organism: Juglans regia
Source: PlantRegMap
Method: promoter scan with the factor's binding motif, no further support

Genes with the motif in their promoter, continued:
WALNUT_00015305 WALNUT_00015307 WALNUT_00015311 WALNUT_00015313 WALNUT_00015357 WALNUT_00015371 WALNUT_00015378 WALNUT_00015380 WALNUT_00015382 WALNUT_00015384 WALNUT_00015401 WALNUT_00015403 WALNUT_00015415 WALNUT_00015427 WALNUT_00015432 WALNUT_00015438 WALNUT_00015446 WALNUT_00015503 WALNUT_00015525 WALNUT_00015533 WALNUT_00015534 WALNUT_00015537 WALNUT_00015545 WALNUT_00015570 WALNUT_00015626
WALNUT_00015636 WALNUT_00015641 WALNUT_00015647 WALNUT_00015648 WALNUT_00015722 WALNUT_00015741 WALNUT_00015744 WALNUT_00015779 WALNUT_00015782 WALNUT_00015788 WALNUT_00015791 WALNUT_00015806 WALNUT_00015821 WALNUT_00015836 WALNUT_00015843 WALNUT_00015844 WALNUT_00015859 WALNUT_00015877 WALNUT_00015880 WALNUT_00015885 WALNUT_00015888 WALNUT_00015947 WALNUT_00015954 WALNUT_00015963 WALNUT_00015965
WALNUT_00015972 WALNUT_00015985 WALNUT_00016021 WALNUT_00016028 WALNUT_00016030 WALNUT_00016039 WALNUT_00016104 WALNUT_00016107 WALNUT_00016129 WALNUT_00016146 WALNUT_00016175 WALNUT_00016233 WALNUT_00016269 WALNUT_00016281 WALNUT_00016283 WALNUT_00016288 WALNUT_00016317 WALNUT_00016318 WALNUT_00016321 WALNUT_00016337 WALNUT_00016340 WALNUT_00016343 WALNUT_00016352 WALNUT_00016353 WALNUT_00016361
WALNUT_00016380 WALNUT_00016419 WALNUT_00016423 WALNUT_00016427 WALNUT_00016434 WALNUT_00016439 WALNUT_00016441 WALNUT_00016452 WALNUT_00016466 WALNUT_00016475 WALNUT_00016478 WALNUT_00016505 WALNUT_00016532 WALNUT_00016549 WALNUT_00016558 WALNUT_00016560 WALNUT_00016597 WALNUT_00016618 WALNUT_00016622 WALNUT_00016703 WALNUT_00016711 WALNUT_00016725 WALNUT_00016746 WALNUT_00016750 WALNUT_00016755
WALNUT_00016770 WALNUT_00016781 WALNUT_00016789 WALNUT_00016801 WALNUT_00016816 WALNUT_00016844 WALNUT_00016883 WALNUT_00016885 WALNUT_00016900 WALNUT_00016904 WALNUT_00016948 WALNUT_00016951 WALNUT_00016989 WALNUT_00017015 WALNUT_00017035 WALNUT_00017049 WALNUT_00017052 WALNUT_00017100 WALNUT_00017112 WALNUT_00017130 WALNUT_00017175 WALNUT_00017187 WALNUT_00017211 WALNUT_00017225 WALNUT_00017246
WALNUT_00017276 WALNUT_00017277 WALNUT_00017280 WALNUT_00017289 WALNUT_00017308 WALNUT_00017320 WALNUT_00017360 WALNUT_00017372 WALNUT_00017382 WALNUT_00017403 WALNUT_00017456 WALNUT_00017466 WALNUT_00017468 WALNUT_00017480 WALNUT_00017496 WALNUT_00017501 WALNUT_00017504 WALNUT_00017516 WALNUT_00017524 WALNUT_00017528 WALNUT_00017529 WALNUT_00017542 WALNUT_00017554 WALNUT_00017568 WALNUT_00017598
WALNUT_00017636 WALNUT_00017670 WALNUT_00017693 WALNUT_00017718 WALNUT_00017724 WALNUT_00017740 WALNUT_00017756 WALNUT_00017773 WALNUT_00017774 WALNUT_00017775 WALNUT_00017776 WALNUT_00017779 WALNUT_00017790 WALNUT_00017816 WALNUT_00017823 WALNUT_00017828 WALNUT_00017829 WALNUT_00017840 WALNUT_00017854 WALNUT_00017869 WALNUT_00017874 WALNUT_00017913 WALNUT_00017924 WALNUT_00017926 WALNUT_00017948
WALNUT_00017971 WALNUT_00017975 WALNUT_00017992 WALNUT_00017999 WALNUT_00018004 WALNUT_00018031 WALNUT_00018037 WALNUT_00018046 WALNUT_00018050 WALNUT_00018053 WALNUT_00018066 WALNUT_00018075 WALNUT_00018078 WALNUT_00018081 WALNUT_00018098 WALNUT_00018107 WALNUT_00018113 WALNUT_00018126 WALNUT_00018142 WALNUT_00018145 WALNUT_00018165 WALNUT_00018174 WALNUT_00018243 WALNUT_00018325 WALNUT_00018330
WALNUT_00018342 WALNUT_00018352 WALNUT_00018404 WALNUT_00018416 WALNUT_00018424 WALNUT_00018428 WALNUT_00018453 WALNUT_00018473 WALNUT_00018496 WALNUT_00018551 WALNUT_00018566 WALNUT_00018593 WALNUT_00018624 WALNUT_00018750 WALNUT_00018756 WALNUT_00018764 WALNUT_00018774 WALNUT_00018779 WALNUT_00018791 WALNUT_00018809 WALNUT_00018810 WALNUT_00018825 WALNUT_00018839 WALNUT_00018841 WALNUT_00018865
WALNUT_00018867 WALNUT_00018871 WALNUT_00018879 WALNUT_00018918 WALNUT_00018920 WALNUT_00018923 WALNUT_00018938 WALNUT_00018950 WALNUT_00018984 WALNUT_00018988 WALNUT_00019004 WALNUT_00019024 WALNUT_00019030 WALNUT_00019037 WALNUT_00019042 WALNUT_00019049 WALNUT_00019059 WALNUT_00019063 WALNUT_00019066 WALNUT_00019083 WALNUT_00019085 WALNUT_00019124 WALNUT_00019133 WALNUT_00019186 WALNUT_00019188
WALNUT_00019189 WALNUT_00019190 WALNUT_00019205 WALNUT_00019212 WALNUT_00019223 WALNUT_00019236 WALNUT_00019275 WALNUT_00019277 WALNUT_00019283 WALNUT_00019284 WALNUT_00019287 WALNUT_00019302 WALNUT_00019309 WALNUT_00019316 WALNUT_00019327 WALNUT_00019336 WALNUT_00019363 WALNUT_00019376 WALNUT_00019383 WALNUT_00019386 WALNUT_00019392 WALNUT_00019399 WALNUT_00019410 WALNUT_00019416 WALNUT_00019422
WALNUT_00019424 WALNUT_00019448 WALNUT_00019453 WALNUT_00019454 WALNUT_00019467 WALNUT_00019482 WALNUT_00019523 WALNUT_00019564 WALNUT_00019571 WALNUT_00019588 WALNUT_00019595 WALNUT_00019606 WALNUT_00019612 WALNUT_00019629 WALNUT_00019637 WALNUT_00019661 WALNUT_00019664 WALNUT_00019678 WALNUT_00019700 WALNUT_00019734 WALNUT_00019776 WALNUT_00019781 WALNUT_00019796 WALNUT_00019841 WALNUT_00019877
WALNUT_00019902 WALNUT_00019905 WALNUT_00019907 WALNUT_00019946 WALNUT_00019961 WALNUT_00019992 WALNUT_00019996 WALNUT_00020002 WALNUT_00020004 WALNUT_00020031 WALNUT_00020038 WALNUT_00020039 WALNUT_00020052 WALNUT_00020053 WALNUT_00020075 WALNUT_00020080 WALNUT_00020110 WALNUT_00020140 WALNUT_00020152 WALNUT_00020156 WALNUT_00020162 WALNUT_00020170 WALNUT_00020181 WALNUT_00020198 WALNUT_00020204
WALNUT_00020212 WALNUT_00020214 WALNUT_00020222 WALNUT_00020252 WALNUT_00020260 WALNUT_00020269 WALNUT_00020270 WALNUT_00020282 WALNUT_00020303 WALNUT_00020304 WALNUT_00020307 WALNUT_00020320 WALNUT_00020334 WALNUT_00020351 WALNUT_00020354 WALNUT_00020359 WALNUT_00020367 WALNUT_00020371 WALNUT_00020404 WALNUT_00020407 WALNUT_00020417 WALNUT_00020429 WALNUT_00020457 WALNUT_00020462 WALNUT_00020478
WALNUT_00020535 WALNUT_00020543 WALNUT_00020552 WALNUT_00020558 WALNUT_00020564 WALNUT_00020571 WALNUT_00020611 WALNUT_00020612 WALNUT_00020622 WALNUT_00020634 WALNUT_00020642 WALNUT_00020663 WALNUT_00020697 WALNUT_00020716 WALNUT_00020743 WALNUT_00020746 WALNUT_00020756 WALNUT_00020783 WALNUT_00020830 WALNUT_00020836 WALNUT_00020862 WALNUT_00020863 WALNUT_00020875 WALNUT_00020881 WALNUT_00020905
WALNUT_00020930 WALNUT_00020950 WALNUT_00020960 WALNUT_00020972 WALNUT_00020974 WALNUT_00021010 WALNUT_00021011 WALNUT_00021024 WALNUT_00021039 WALNUT_00021079 WALNUT_00021091 WALNUT_00021092 WALNUT_00021094 WALNUT_00021131 WALNUT_00021159 WALNUT_00021224 WALNUT_00021227 WALNUT_00021232 WALNUT_00021276 WALNUT_00021378 WALNUT_00021400 WALNUT_00021408 WALNUT_00021409 WALNUT_00021428 WALNUT_00021433
WALNUT_00021436 WALNUT_00021477 WALNUT_00021493 WALNUT_00021494 WALNUT_00021504 WALNUT_00021505 WALNUT_00021507 WALNUT_00021514 WALNUT_00021516 WALNUT_00021521 WALNUT_00021524 WALNUT_00021557 WALNUT_00021574 WALNUT_00021584 WALNUT_00021604 WALNUT_00021613 WALNUT_00021619 WALNUT_00021623 WALNUT_00021629 WALNUT_00021669 WALNUT_00021711 WALNUT_00021725 WALNUT_00021747 WALNUT_00021762 WALNUT_00021775
WALNUT_00021812 WALNUT_00021833 WALNUT_00021847 WALNUT_00021855 WALNUT_00021866 WALNUT_00021891 WALNUT_00021897 WALNUT_00021899 WALNUT_00021923 WALNUT_00021971 WALNUT_00021978 WALNUT_00021993 WALNUT_00021997 WALNUT_00022013 WALNUT_00022019 WALNUT_00022063 WALNUT_00022070 WALNUT_00022080 WALNUT_00022086 WALNUT_00022093 WALNUT_00022099 WALNUT_00022103 WALNUT_00022143 WALNUT_00022216 WALNUT_00022235
WALNUT_00022247 WALNUT_00022253 WALNUT_00022261 WALNUT_00022276 WALNUT_00022279 WALNUT_00022296 WALNUT_00022300 WALNUT_00022331 WALNUT_00022342 WALNUT_00022368 WALNUT_00022382 WALNUT_00022387 WALNUT_00022392 WALNUT_00022455 WALNUT_00022460 WALNUT_00022469 WALNUT_00022537 WALNUT_00022569 WALNUT_00022576 WALNUT_00022595 WALNUT_00022598 WALNUT_00022600 WALNUT_00022603 WALNUT_00022606 WALNUT_00022622
WALNUT_00022625 WALNUT_00022663 WALNUT_00022681 WALNUT_00022695 WALNUT_00022732 WALNUT_00022765 WALNUT_00022793 WALNUT_00022824 WALNUT_00022832 WALNUT_00022843 WALNUT_00022854 WALNUT_00022861 WALNUT_00022867 WALNUT_00022884 WALNUT_00022887 WALNUT_00022888 WALNUT_00022905 WALNUT_00022915 WALNUT_00022938 WALNUT_00022940 WALNUT_00022977 WALNUT_00023001 WALNUT_00023008 WALNUT_00023022 WALNUT_00023029
WALNUT_00023068 WALNUT_00023070 WALNUT_00023084 WALNUT_00023086 WALNUT_00023089 WALNUT_00023095 WALNUT_00023096 WALNUT_00023158 WALNUT_00023201 WALNUT_00023216 WALNUT_00023260 WALNUT_00023267 WALNUT_00023281 WALNUT_00023286 WALNUT_00023292 WALNUT_00023301 WALNUT_00023345 WALNUT_00023386 WALNUT_00023395 WALNUT_00023397 WALNUT_00023413 WALNUT_00023428 WALNUT_00023440 WALNUT_00023471 WALNUT_00023502
WALNUT_00023517 WALNUT_00023521 WALNUT_00023531 WALNUT_00023578 WALNUT_00023591 WALNUT_00023615 WALNUT_00023616 WALNUT_00023626 WALNUT_00023632 WALNUT_00023637 WALNUT_00023649 WALNUT_00023657 WALNUT_00023679 WALNUT_00023700 WALNUT_00023743 WALNUT_00023749 WALNUT_00023756 WALNUT_00023775 WALNUT_00023777 WALNUT_00023803 WALNUT_00023805 WALNUT_00023806 WALNUT_00023839 WALNUT_00023846 WALNUT_00023909
WALNUT_00023911 WALNUT_00023928 WALNUT_00023948 WALNUT_00023967 WALNUT_00023968 WALNUT_00023987 WALNUT_00023996 WALNUT_00024001 WALNUT_00024031 WALNUT_00024080 WALNUT_00024094 WALNUT_00024096 WALNUT_00024104 WALNUT_00024105 WALNUT_00024109 WALNUT_00024111 WALNUT_00024115 WALNUT_00024156 WALNUT_00024160 WALNUT_00024164 WALNUT_00024166 WALNUT_00024169 WALNUT_00024171 WALNUT_00024172 WALNUT_00024179
WALNUT_00024204 WALNUT_00024235 WALNUT_00024259 WALNUT_00024269 WALNUT_00024291 WALNUT_00024299 WALNUT_00024360 WALNUT_00024370 WALNUT_00024392 WALNUT_00024394 WALNUT_00024409 WALNUT_00024412 WALNUT_00024419 WALNUT_00024450 WALNUT_00024461 WALNUT_00024463 WALNUT_00024476 WALNUT_00024481 WALNUT_00024495 WALNUT_00024538 WALNUT_00024568 WALNUT_00024577 WALNUT_00024581 WALNUT_00024598 WALNUT_00024662
WALNUT_00024687 WALNUT_00024701 WALNUT_00024742 WALNUT_00024764 WALNUT_00024781 WALNUT_00024844 WALNUT_00024845 WALNUT_00024851 WALNUT_00024860 WALNUT_00024870 WALNUT_00024903 WALNUT_00024907 WALNUT_00024972 WALNUT_00024975 WALNUT_00024980 WALNUT_00025001 WALNUT_00025016 WALNUT_00025024 WALNUT_00025040 WALNUT_00025053 WALNUT_00025089 WALNUT_00025108 WALNUT_00025138 WALNUT_00025150 WALNUT_00025158
WALNUT_00025169 WALNUT_00025172 WALNUT_00025179 WALNUT_00025203 WALNUT_00025204 WALNUT_00025212 WALNUT_00025218 WALNUT_00025225 WALNUT_00025236 WALNUT_00025256 WALNUT_00025257 WALNUT_00025263 WALNUT_00025331 WALNUT_00025336 WALNUT_00025347 WALNUT_00025361 WALNUT_00025363 WALNUT_00025382 WALNUT_00025427 WALNUT_00025441 WALNUT_00025459 WALNUT_00025475 WALNUT_00025482 WALNUT_00025487 WALNUT_00025494
WALNUT_00025517 WALNUT_00025534 WALNUT_00025548 WALNUT_00025573 WALNUT_00025575 WALNUT_00025607 WALNUT_00025610 WALNUT_00025623 WALNUT_00025631 WALNUT_00025662 WALNUT_00025665 WALNUT_00025702 WALNUT_00025720 WALNUT_00025722 WALNUT_00025734 WALNUT_00025736 WALNUT_00025752 WALNUT_00025756 WALNUT_00025758 WALNUT_00025776 WALNUT_00025823 WALNUT_00025852 WALNUT_00025855 WALNUT_00025865 WALNUT_00025869
WALNUT_00025900 WALNUT_00025906 WALNUT_00025922 WALNUT_00025926 WALNUT_00025932 WALNUT_00025954 WALNUT_00025987 WALNUT_00026012 WALNUT_00026018 WALNUT_00026022 WALNUT_00026041 WALNUT_00026044 WALNUT_00026087 WALNUT_00026090 WALNUT_00026096 WALNUT_00026097 WALNUT_00026104 WALNUT_00026108 WALNUT_00026110 WALNUT_00026121 WALNUT_00026168 WALNUT_00026173 WALNUT_00026198 WALNUT_00026213 WALNUT_00026219
WALNUT_00026229 WALNUT_00026286 WALNUT_00026290 WALNUT_00026305 WALNUT_00026388 WALNUT_00026442 WALNUT_00026565 WALNUT_00026575 WALNUT_00026579 WALNUT_00026587 WALNUT_00026595 WALNUT_00026596 WALNUT_00026609 WALNUT_00026616 WALNUT_00026686 WALNUT_00026693 WALNUT_00026706 WALNUT_00026708 WALNUT_00026721 WALNUT_00026722 WALNUT_00026738 WALNUT_00026749 WALNUT_00026771 WALNUT_00026775 WALNUT_00026804
WALNUT_00026810 WALNUT_00026813 WALNUT_00026815 WALNUT_00026821 WALNUT_00026826 WALNUT_00026835 WALNUT_00026839 WALNUT_00026846 WALNUT_00026859 WALNUT_00026866 WALNUT_00026870 WALNUT_00026911 WALNUT_00026938 WALNUT_00026974 WALNUT_00027030 WALNUT_00027040 WALNUT_00027083 WALNUT_00027099 WALNUT_00027124 WALNUT_00027147 WALNUT_00027169 WALNUT_00027176 WALNUT_00027183 WALNUT_00027184 WALNUT_00027200
WALNUT_00027285 WALNUT_00027303 WALNUT_00027313 WALNUT_00027336 WALNUT_00027351 WALNUT_00027372 WALNUT_00027375 WALNUT_00027385 WALNUT_00027402 WALNUT_00027437 WALNUT_00027442 WALNUT_00027460 WALNUT_00027478 WALNUT_00027518 WALNUT_00027519 WALNUT_00027569 WALNUT_00027595 WALNUT_00027596 WALNUT_00027597 WALNUT_00027613 WALNUT_00027679 WALNUT_00027680 WALNUT_00027686 WALNUT_00027692 WALNUT_00027704
WALNUT_00027705 WALNUT_00027728 WALNUT_00027750 WALNUT_00027753 WALNUT_00027758 WALNUT_00027777 WALNUT_00027807 WALNUT_00027810 WALNUT_00027897 WALNUT_00027906 WALNUT_00027914 WALNUT_00027936 WALNUT_00027955 WALNUT_00027965 WALNUT_00027980 WALNUT_00028015 WALNUT_00028017 WALNUT_00028021 WALNUT_00028065 WALNUT_00028070 WALNUT_00028074 WALNUT_00028113 WALNUT_00028185 WALNUT_00028236 WALNUT_00028245
WALNUT_00028252 WALNUT_00028271 WALNUT_00028276 WALNUT_00028300 WALNUT_00028333 WALNUT_00028336 WALNUT_00028366 WALNUT_00028377 WALNUT_00028414 WALNUT_00028436 WALNUT_00028450 WALNUT_00028452 WALNUT_00028459 WALNUT_00028460 WALNUT_00028468 WALNUT_00028477 WALNUT_00028494 WALNUT_00028510 WALNUT_00028528 WALNUT_00028539 WALNUT_00028546 WALNUT_00028549 WALNUT_00028551 WALNUT_00028555 WALNUT_00028564
WALNUT_00028574 WALNUT_00028575 WALNUT_00028671 WALNUT_00028765 WALNUT_00028773 WALNUT_00028798 WALNUT_00028817 WALNUT_00028862 WALNUT_00028905 WALNUT_00028912 WALNUT_00028917 WALNUT_00028934 WALNUT_00028980 WALNUT_00028984 WALNUT_00028996 WALNUT_00029003 WALNUT_00029004 WALNUT_00029013 WALNUT_00029017 WALNUT_00029023 WALNUT_00029043 WALNUT_00029077 WALNUT_00029078 WALNUT_00029106 WALNUT_00029121
WALNUT_00029134 WALNUT_00029146 WALNUT_00029154 WALNUT_00029155 WALNUT_00029190 WALNUT_00029253 WALNUT_00029282 WALNUT_00029287 WALNUT_00029288 WALNUT_00029294 WALNUT_00029377 WALNUT_00029384 WALNUT_00029386 WALNUT_00029391 WALNUT_00029400 WALNUT_00029413 WALNUT_00029416 WALNUT_00029424 WALNUT_00029473 WALNUT_00029503 WALNUT_00029514 WALNUT_00029543 WALNUT_00029561 WALNUT_00029574 WALNUT_00029579
WALNUT_00029581 WALNUT_00029603 WALNUT_00029642 WALNUT_00029656 WALNUT_00029695 WALNUT_00029705 WALNUT_00029710 WALNUT_00029754 WALNUT_00029756 WALNUT_00029786 WALNUT_00029794 WALNUT_00029835 WALNUT_00029893 WALNUT_00029898 WALNUT_00029904 WALNUT_00029908 WALNUT_00029962 WALNUT_00030004 WALNUT_00030019 WALNUT_00030051 WALNUT_00030052 WALNUT_00030091 WALNUT_00030121 WALNUT_00030138 WALNUT_00030153
WALNUT_00030162 WALNUT_00030167 WALNUT_00030191 WALNUT_00030192 WALNUT_00030199 WALNUT_00030273 WALNUT_00030310 WALNUT_00030343 WALNUT_00030362 WALNUT_00030483 WALNUT_00030491 WALNUT_00030496 WALNUT_00030507 WALNUT_00030519 WALNUT_00030570 WALNUT_00030603 WALNUT_00030607 WALNUT_00030612 WALNUT_00030622 WALNUT_00030640 WALNUT_00030655 WALNUT_00030658 WALNUT_00030667 WALNUT_00030676 WALNUT_00030677
WALNUT_00030723 WALNUT_00030773 WALNUT_00030797 WALNUT_00030817 WALNUT_00030869 WALNUT_00030916 WALNUT_00030925 WALNUT_00030940 WALNUT_00030947 WALNUT_00030970 WALNUT_00030976 WALNUT_00031077 WALNUT_00031139 WALNUT_00031149 WALNUT_00031156 WALNUT_00031161 WALNUT_00031235 WALNUT_00031238 WALNUT_00031243 WALNUT_00031253 WALNUT_00031305 WALNUT_00031350 WALNUT_00031374 WALNUT_00031449 WALNUT_00031458
WALNUT_00031464 WALNUT_00031482 WALNUT_00031497 WALNUT_00031526 WALNUT_00031633 WALNUT_00031660 WALNUT_00031661 WALNUT_00031678 WALNUT_00031680 WALNUT_00031699 WALNUT_00031707 WALNUT_00031765 WALNUT_00031811 WALNUT_00031847 WALNUT_00031895 WALNUT_00031932 WALNUT_00031940 WALNUT_00031956 WALNUT_00031967 WALNUT_00032036 WALNUT_00032071 WALNUT_00032085 WALNUT_00032113 WALNUT_00032114 WALNUT_00032125
WALNUT_00032175 WALNUT_00032237 WALNUT_00032281 WALNUT_00032368 WALNUT_00032420
